L-valine biosynthesis in Flagellimonas pacifica

Class: Amino-acid biosynthesis. Proteins placed by automatic annotation (unreviewed entries).

Sub-pathway: L-valine from pyruvate
Step 1 of 4: acetolactate synthase (EC 2.2.1.6). Genes: SAMN06265377_1920 (A0A285MTT4), SAMN06265377_1918 (A0A285MX85)
  2 pyruvate + H(+) = (2S)-2-acetolactate + CO2 [RHEA:25249]
Step 2 of 4: ketol-acid reductoisomerase (NADP(+)) (EC 1.1.1.86); ketol-acid reductoisomerase [NAD(P)(+)] (EC 1.1.1.383). Genes: ilvC (SAMN06265377_1917, A0A285MSE7)
  (2R)-2,3-dihydroxy-3-methylbutanoate + NADP(+) = (2S)-2-acetolactate + NADPH + H(+) [RHEA:22068]
  (2R,3R)-2,3-dihydroxy-3-methylpentanoate + NADP(+) = (S)-2-ethyl-2-hydroxy-3-oxobutanoate + NADPH + H(+) [RHEA:13493]
Step 3 of 4: dihydroxy-acid dehydratase (EC 4.2.1.9). Genes: ilvD (SAMN06265377_1921, A0A285MSE1)
  (2R,3R)-2,3-dihydroxy-3-methylpentanoate = (S)-3-methyl-2-oxopentanoate + H2O [RHEA:27694]
  (2R)-2,3-dihydroxy-3-methylbutanoate = 3-methyl-2-oxobutanoate + H2O [RHEA:24809]
Step 4 of 4: branched-chain-amino-acid transaminase (EC 2.6.1.42). Genes: SAMN06265377_2027 (A0A285MUI2)
  L-isoleucine + 2-oxoglutarate = (S)-3-methyl-2-oxopentanoate + L-glutamate [RHEA:24801]
  L-leucine + 2-oxoglutarate = 4-methyl-2-oxopentanoate + L-glutamate [RHEA:18321]
  L-valine + 2-oxoglutarate = 3-methyl-2-oxobutanoate + L-glutamate [RHEA:24813]
